One subsystem of EMBL GEMs Gillisia limnaea DSM 15749, a genome-scale metabolic model of Gillisia limnaea DSM 15749: 3 reactions and 2 genes.
The model file names no subsystems; reactions are grouped by the subsystem or pathway that their identifiers have in BiGG, VMH, KEGG or MetaCyc, so a group may be only a fragment of its pathway.

1. FORAMD, EC 3.5.1.49
   H2O + Formamide → Formate + Ammonium  (cytosol)
   Genes: WP_006987364.1

2. Gluconokinase, EC 2.7.1.12
   ATP + D Gluconate → 6-Phospho-D-gluconate + ADP + H+  (cytosol)

3. B phosphoglucomutase, EC 5.4.2.6
   Beta D glucose 6 phosphate ⇌ Beta D Glucose 1 phosphate  (cytosol)
   Genes: WP_006987666.1

Genes: WP_006987364.1, WP_006987666.1

Subsystem: Carbohydrates and related molecules